Pathway: Starch and sucrose metabolism - Pandoraea apista
KEGG pathway papi00500
Organism: Pandoraea apista (Prokaryotes > Bacteria > Betaproteobacteria > Pandoraea)
Projected from a reference pathway through KEGG orthologs, so not all of it need apply to this organism.
Class: Metabolism > Carbohydrate metabolism

Reactions:
- D-Glucose 1-phosphate => UDP-glucose. UTP + D-Glucose 1-phosphate <=> Diphosphate + UDP-glucose (R00289, EC 2.7.7.9). Catalysed by UTP--glucose-1-phosphate uridylyltransferase: SG18_23935.
- D-Glucose 1-phosphate <=> D-Glucose 6-phosphate (R08639, EC 5.4.2.2). Catalysed by phosphomannomutase / phosphoglucomutase: SG18_05250.
- D-Glucose => D-Glucose 6-phosphate. ATP + D-Glucose <=> ADP + D-Glucose 6-phosphate (R00299, EC 2.7.1.2). Catalysed by glucokinase: SG18_14575.
- alpha,alpha-Trehalose => D-Glucose. alpha,alpha-Trehalose + H2O <=> 2 D-Glucose (R00010, EC 3.2.1.28). Catalysed by alpha,alpha-trehalase: treF (SG18_00470).
- D-Glucose 6-phosphate <=> D-Fructose 6-phosphate (R00771, EC 5.3.1.9). Catalysed by glucose-6-phosphate isomerase: SG18_21590.
- UDP-glucose + D-Glucose 6-phosphate => alpha,alpha'-Trehalose 6-phosphate. UDP-glucose + alpha-D-Glucose 6-phosphate <=> UDP + alpha,alpha'-Trehalose 6-phosphate (R02737, EC 2.4.1.15). Catalysed by trehalose 6-phosphate synthase: SG18_21450.
- alpha,alpha'-Trehalose 6-phosphate => alpha,alpha-Trehalose. alpha,alpha'-Trehalose 6-phosphate + H2O <=> alpha,alpha-Trehalose + Orthophosphate (R02778, EC 3.1.3.12). Catalysed by trehalose 6-phosphate phosphatase: SG18_27080.
- Cellobiose => D-Glucose. Cellobiose + H2O <=> 2 D-Glucose (R00306, EC 3.2.1.21). Catalysed by beta-glucosidase: SG18_12385.
- Cellodextrin => Cellobiose + D-Glucose. Cellodextrin + (n-2) H2O <=> (n-2) D-Glucose + Cellobiose (R02887, EC 3.2.1.21). Catalysed by beta-glucosidase: SG18_12385.
- D-Fructose => D-Fructose 6-phosphate. ATP + D-Fructose <=> ADP + D-Fructose 6-phosphate (R00760, EC 2.7.1.4). Catalysed by fructokinase: SG18_26195.
- beta-D-Glucoside => D-Glucose. beta-D-Glucoside + H2O <=> D-Glucose + ROH (R03527, EC 3.2.1.21). Catalysed by beta-glucosidase: SG18_12385.
